Lipid A biosynthesis in Pyramidobacter piscolens CE91-St28

Genome GCF_022846135.1 (Synergistota); 9 of 9 orthologous groups present.

- LpxA, Acyl-[acyl carrier protein]--UDP-N-acetylglucosamine O-acyltransferase (COG1043; EC 2.3.1.129): MWL86_RS08295 (WP_009164310.1, 272 aa)
  a (3R)-hydroxyacyl-[ACP] + UDP-N-acetyl-alpha-D-glucosamine = a UDP-3-O-[(3R)-3-hydroxyacyl]-N-acetyl-alpha-D-glucosamine + holo-[ACP]
- LpxC, UDP-3-O-acyl-N-acetylglucosamine deacetylase (COG0774; EC 3.5.1.108): MWL86_RS08305 (WP_009164312.1, 276 aa)
  a UDP-3-O-[(3R)-3-hydroxyacyl]-N-acetyl-alpha-D-glucosamine + H2O = a UDP-3-O-[(3R)-3-hydroxyacyl]-alpha-D-glucosamine + acetate
- LpxD, UDP-3-O-[3-hydroxymyristoyl] glucosamine N-acyltransferase (COG1044; EC 2.3.1.191): MWL86_RS08310 (WP_009164313.1, 347 aa)
  a UDP-3-O-[(3R)-3-hydroxyacyl]-alpha-D-glucosamine + a (3R)-hydroxyacyl-[ACP] = a UDP-2-N,3-O-bis[(3R)-3-hydroxyacyl]-alpha-D-glucosamine + holo-[ACP] + H(+)
- LpxB, Lipid A disaccharide synthetase (COG0763; EC 2.4.1.182): MWL86_RS08270 (WP_009164305.1, 369 aa), MWL86_RS08275 (WP_244388380.1, 368 aa)
  a lipid X + a UDP-2-N,3-O-bis[(3R)-3-hydroxyacyl]-alpha-D-glucosamine = a lipid A disaccharide + UDP + H(+)
- LpxK, Tetraacyldisaccharide-1-P 4'-kinase (Lipid A 4'-kinase) (COG1663; EC 2.7.1.130): MWL86_RS08260 (WP_244388378.1, 745 aa)
  a lipid A disaccharide + ATP = a lipid IVA + ADP + H(+)
- KdsA, 3-deoxy-D-manno-octulosonic acid (KDO) 8-phosphate synthase (COG2877; EC 2.5.1.55): MWL86_RS08255 (WP_244388377.1, 283 aa)
  D-arabinose 5-phosphate + phosphoenolpyruvate + H2O = 3-deoxy-alpha-D-manno-2-octulosonate-8-phosphate + phosphate
- KdsB, CMP-2-keto-3-deoxyoctulosonic acid synthetase (COG1212; EC 2.7.7.38): MWL86_RS08235 (WP_244388373.1, 242 aa)
  3-deoxy-alpha-D-manno-oct-2-ulosonate + CTP = CMP-3-deoxy-beta-D-manno-octulosonate + diphosphate
- KdtA, 3-deoxy-D-manno-octulosonic-acid transferase (COG1519; EC 2.4.99.12;EC 2.4.99.13): MWL86_RS08245 (WP_244388375.1, 428 aa)
  a lipid IVA + CMP-3-deoxy-beta-D-manno-octulosonate = an alpha-Kdo-(2->6)-lipid IVA + CMP + H(+); an alpha-Kdo-(2->6)-lipid IVA + CMP-3-deoxy-beta-D-manno-octulosonate = an alpha-Kdo-(2->4)-alpha-Kdo-(2->6)-lipid IVA + CMP + H(+)
- LpxP, Palmitoleoyl-ACP: Kdo2-lipid-IV acyltransferase (COG1560; EC 2.3.1.242): MWL86_RS05080 (WP_009164621.1, 295 aa), MWL86_RS07940 (WP_009163560.1, 292 aa)
  (9Z)-hexadecenoyl-[ACP] + alpha-Kdo-(2->4)-alpha-Kdo-(2->6)-lipid IVA (E. coli) = (9Z)-hexadecenoyl-(Kdo)2-lipid IVA (E. coli) + holo-[ACP]
